UDP-N-acetyl-alpha-D-glucosamine biosynthesis in Arthrobacter pigmenti

Class: Nucleotide-sugar biosynthesis. Proteins placed by automatic annotation (unreviewed entries).

Sub-pathway: UDP-N-acetyl-alpha-D-glucosamine from N-acetyl-alpha-D-glucosamine 1-phosphate
Step 1 of 1: UDP-N-acetylglucosamine diphosphorylase (EC 2.7.7.23); glucosamine-1-phosphate N-acetyltransferase (EC 2.3.1.157). Genes: glmU (BJ994_000849, A0A846RFC1)
  N-acetyl-alpha-D-glucosamine 1-phosphate + UTP + H(+) = UDP-N-acetyl-alpha-D-glucosamine + diphosphate [RHEA:13509]
  alpha-D-glucosamine 1-phosphate + acetyl-CoA = N-acetyl-alpha-D-glucosamine 1-phosphate + CoA + H(+) [RHEA:13725]
